L-methionine biosynthesis via salvage pathway in Cyanidiococcus yangmingshanensis

Class: Amino-acid biosynthesis. Proteins placed by automatic annotation (unreviewed entries).

Sub-pathway: L-methionine from S-methyl-5-thio-alpha-D-ribose 1-phosphate
Step 1 of 6: S-methyl-5-thioribose-1-phosphate isomerase (EC 5.3.1.23). Genes: F1559_002706 (A0A7J7IF61)
  5-(methylsulfanyl)-alpha-D-ribose 1-phosphate = 5-(methylsulfanyl)-D-ribulose 1-phosphate [RHEA:19989]
Step 2 of 6: methylthioribulose 1-phosphate dehydratase (EC 4.2.1.109). Genes: MDE1 (F1559_003490, A0A7J7IL78)
  5-(methylsulfanyl)-D-ribulose 1-phosphate = 5-methylsulfanyl-2,3-dioxopentyl phosphate + H2O [RHEA:15549]
Step 5 of 6: acireductone dioxygenase (Fe(2+)-requiring) (EC 1.13.11.54); acireductone dioxygenase (Ni(2+)-requiring) (EC 1.13.11.53). Genes: ADI1 (F1559_004095, A0A7J7IMX8)
  1,2-dihydroxy-5-(methylsulfanyl)pent-1-en-3-one + O2 = 4-methylsulfanyl-2-oxobutanoate + formate + 2 H(+) [RHEA:24504]
  1,2-dihydroxy-5-(methylsulfanyl)pent-1-en-3-one + O2 = 3-(methylsulfanyl)propanoate + CO + formate + 2 H(+) [RHEA:14161]
